Fatty acids biosynthesis in Thioalkalivibrio nitratireducens DSM 14787

Genome GCF_000321415.2 (Gammaproteobacteria); 14 of 15 orthologous groups present.

- AccA, Acetyl-CoA carboxylase alpha subunit (COG0825; EC 6.4.1.2): TVNIR_RS08890 (WP_015258680.1, 321 aa)
- AccB, Biotin carboxyl carrier protein (COG0511): TVNIR_RS02180 (WP_015257331.1, 151 aa), TVNIR_RS06405 (WP_015258177.1, 610 aa)
- AccC, Biotin carboxylase (COG0439; EC 6.3.4.14): TVNIR_RS09410 (WP_015258785.1, 432 aa), TVNIR_RS14190 (WP_015259751.1, 448 aa)
- FabD, Malonyl CoA-acyl carrier protein transacylase (COG0331; EC 2.3.1.39): TVNIR_RS07430 (WP_043739496.1, 313 aa)
- FabH, 3-oxoacyl-[acyl-carrier-protein] synthase III (COG0332; EC 2.3.1.41;EC 2.3.1.180): TVNIR_RS06430 (WP_015258182.1, 318 aa)
- FabG, 3-oxoacyl-[acyl-carrier-protein] reductase (COG1028; EC 1.1.1.100): TVNIR_RS00880 (WP_015257053.1, 255 aa), TVNIR_RS02660 (WP_015257430.1, 257 aa), TVNIR_RS05770 (WP_015258048.1, 248 aa), TVNIR_RS07110 (WP_015258316.1, 251 aa), TVNIR_RS07435 (WP_015258378.1, 245 aa), TVNIR_RS10850 (WP_015259074.1, 251 aa)
- FabA, 3-hydroxymyristoyl/3-hydroxydecanoyl-[acyl carrier protein] dehydratase (COG0764; EC 4.2.1.59): TVNIR_RS09225 (WP_015258749.1, 152 aa), TVNIR_RS11175 (WP_015259133.1, 170 aa)
- FabI, Enoyl-[acyl-carrier-protein] reductase (COG0623; EC 1.3.1.9): TVNIR_RS12910 (WP_015259478.1, 265 aa)
- FabB, 3-oxoacyl-[acyl-carrier-protein] synthase (COG0304; EC 2.3.1.41): TVNIR_RS07445 (WP_043739498.1, 406 aa)
- PaaJ, Acetyl-CoA acetyltransferase (COG0183; EC 2.3.1.9): TVNIR_RS04805 (WP_015257859.1, 442 aa), TVNIR_RS05785 (WP_015258052.1, 395 aa)
- FadB, 3-hydroxyacyl-CoA dehydrogenase (COG1250; EC 1.1.1.35): TVNIR_RS04810 (WP_015257860.1, 674 aa)
- CaiD, Enoyl-CoA hydratase/carnithine racemase (COG1024; EC 4.2.1.17;EC 4.2.1.149): TVNIR_RS04810 (WP_015257860.1, 674 aa), TVNIR_RS06115 (WP_015258122.1, 589 aa)
- CaiA, Acyl-CoA dehydrogenase (COG1960; EC 1.3.99.-): TVNIR_RS04800 (WP_015257858.1, 840 aa), TVNIR_RS14475 (WP_015259811.1, 480 aa)
- AcpP, Acyl carrier protein (COG0236): TVNIR_RS05085 (WP_015257914.1, 882 aa), TVNIR_RS07440 (WP_006747506.1, 79 aa)
Not found in this genome: AccD (COG0777)
